Lipid IV(A) biosynthesis in Marinobacter gudaonensis

Class: Glycolipid biosynthesis. Proteins placed by automatic annotation (unreviewed entries).

Sub-pathway: lipid IV(A) from (3R)-3-hydroxytetradecanoyl-[acyl-carrier-protein] and UDP-N-acetyl-alpha-D-glucosamine
Step 1 of 6: acyl-[acyl-carrier-protein]--UDP-N-acetylglucosamine O-acyltransferase (EC 2.3.1.129). Genes: lpxA (SAMN04488073_3145, A0A1I6HVJ7)
  a (3R)-hydroxyacyl-[ACP] + UDP-N-acetyl-alpha-D-glucosamine = a UDP-3-O-[(3R)-3-hydroxyacyl]-N-acetyl-alpha-D-glucosamine + holo-[ACP] [RHEA:67812]
Step 2 of 6: UDP-3-O-acyl-N-acetylglucosamine deacetylase (EC 3.5.1.108). Genes: lpxC (SAMN04488073_2937, A0A1I6HQU9)
  a UDP-3-O-[(3R)-3-hydroxyacyl]-N-acetyl-alpha-D-glucosamine + H2O = a UDP-3-O-[(3R)-3-hydroxyacyl]-alpha-D-glucosamine + acetate [RHEA:67816]
Step 4 of 6: UDP-2,3-diacylglucosamine diphosphatase (EC 3.6.1.54). Genes: lpxH (SAMN04488073_0733, A0A1I6GG20)
  UDP-2-N,3-O-bis[(3R)-3-hydroxytetradecanoyl]-alpha-D-glucosamine + H2O = 2-N,3-O-bis[(3R)-3-hydroxytetradecanoyl]-alpha-D-glucosaminyl 1-phosphate + UMP + 2 H(+) [RHEA:25213]
Step 6 of 6: tetraacyldisaccharide 4'-kinase (EC 2.7.1.130). Genes: lpxK (SAMN04488073_0614, A0A1I6GEL8)
  a lipid A disaccharide + ATP = a lipid IVA + ADP + H(+) [RHEA:67840]
